One subsystem of EMBL GEMs Saccharibacillus sacchari DSM 19268, a genome-scale metabolic model of Saccharibacillus sacchari DSM 19268: 17 reactions and 14 genes.
The model file names no subsystems; reactions are grouped by the subsystem or pathway that their identifiers have in BiGG, VMH, KEGG or MetaCyc, so a group may be only a fragment of its pathway.

reaction | equation | compartment | EC | gene rule | PMID
3-hydroxyisobutyryl-CoA hydrolase | H2O + (S)-3-Hydroxyisobutyryl-CoA => Coenzyme A + H+ + 3-Hydroxy-2-methylpropanoate | cytosol | 3.1.2.4 | - | -
Acetolactate synthase | H+ + 2 Pyruvate => (S)-2-Acetolactate + CO2 | cytosol | 2.2.1.6 | WP_037283263.1 and WP_037283266.1 | -
Ketol-acid reductoisomerase (2,3-dihydroxy-3-methylbutanoate) | (R)-2,3-Dihydroxy-3-methylbutanoate + Nicotinamide adenine dinucleotide phosphate <=> (S)-2-Acetolactate + H+ + Nicotinamide adenine dinucleotide phosphate - reduced | cytosol | 1.1.1.86 | WP_037283260.1 | -
Acyl CoA dehydrogenase  isobutyryl CoA | O2 + 2 Isobutyryl-CoA => 2 H2O + 2 2-Methylprop-2-enoyl-CoA | cytosol | 1.3.99.2 | WP_037284199.1 | -
Dihydroxy-acid dehydratase (2,3-dihydroxy-3-methylbutanoate) | (R)-2,3-Dihydroxy-3-methylbutanoate => 3-Methyl-2-oxobutanoate + H2O | cytosol | 4.2.1.9 | WP_037288166.1 or WP_037290256.1 | -
2-isopropylmalate synthase | 3-Methyl-2-oxobutanoate + Acetyl-CoA + H2O => 3-Carboxy-3-hydroxy-4-methylpentanoate + Coenzyme A + H+ | cytosol | 2.3.3.13 | WP_037282756.1 or WP_037283257.1 or WP_037291727.1 | -
2-isopropylmalate hydratase | 2-Isopropylmaleate + H2O <=> 3-Carboxy-3-hydroxy-4-methylpentanoate | cytosol | 4.2.1.33 | WP_037289156.1 and WP_037289158.1 | -
Valine transaminase | 2-Oxoglutarate + L-Valine <=> 3-Methyl-2-oxobutanoate + L-Glutamate | cytosol | 2.6.1.6 | WP_037285785.1 | -
Isoleucine transaminase | 2-Oxoglutarate + L-Isoleucine <=> (S)-3-Methyl-2-oxopentanoate + L-Glutamate | cytosol | 2.6.1.42 | WP_037285785.1 | -
Leucine transaminase | 2-Oxoglutarate + L-Leucine <=> 4-Methyl-2-oxopentanoate + L-Glutamate | cytosol | 2.6.1.67 | WP_037285785.1 | -
3-isopropylmalate dehydrogenase | 3-Carboxy-2-hydroxy-4-methylpentanoate + Nicotinamide adenine dinucleotide => 3-Carboxy-4-methyl-2-oxopentanoate + H+ + Nicotinamide adenine dinucleotide - reduced | cytosol | 1.1.1.85 | WP_037283251.1 | -
2-Oxo-4-methyl-3-carboxypentanoate decarboxylation | 3-Carboxy-4-methyl-2-oxopentanoate + H+ => 4-Methyl-2-oxopentanoate + CO2 | cytosol | 1.1.1.85 | none (spontaneous) | -
3-isopropylmalate dehydratase | 3-Carboxy-2-hydroxy-4-methylpentanoate <=> 2-Isopropylmaleate + H2O | cytosol | 4.2.1.33 | WP_037289156.1 and WP_037289158.1 | -
L-threonine deaminase | L-Threonine => 2-Oxobutanoate + Ammonium | cytosol | 4.3.1.19 | WP_051506923.1 | -
2-aceto-2-hydroxybutanoate synthase | 2-Oxobutanoate + H+ + Pyruvate => (S)-2-Aceto-2-hydroxybutanoate + CO2 | cytosol | 2.2.1.6 | WP_037283263.1 and WP_037283266.1 | -
Ketol-acid reductoisomerase (2-Acetolactate) | (S)-2-Aceto-2-hydroxybutanoate + H+ + Nicotinamide adenine dinucleotide phosphate - reduced <=> (R)-2,3-Dihydroxy-3-methylpentanoate + Nicotinamide adenine dinucleotide phosphate | cytosol | 1.1.1.86 | WP_037283260.1 | -
Dihydroxy-acid dehydratase (2,3-dihydroxy-3-methylpentanoate) | (R)-2,3-Dihydroxy-3-methylpentanoate => (S)-3-Methyl-2-oxopentanoate + H2O | cytosol | 4.2.1.9 | WP_037288166.1 or WP_037290256.1 | -

Subsystem: Valine, leucine, and isoleucine metabolism